Organism: Cucumis sativus L.
Source: MapMan bin assignment (PLAZA 5.0)

Genes assigned to this bin (1):
- CsaV3_6G049660

MapMan bin: Photosynthesis > photophosphorylation > chlororespiration > NADH dehydrogenase-like (NDH) complex > assembly and maintenance > assembly factor (CRR9)
Identifier: 1.1.8.1.6.10
Parent bin: Photosynthesis > photophosphorylation > chlororespiration > NADH dehydrogenase-like (NDH) complex > assembly and maintenance
